Alloclostridium_intestinigallinarum_corn_gapFilled_adapted (ParkinsonLab/Chicken_microbiome): L-aspartate degradation I
Organism: Candidatus Alloclostridium intestinigallinarum
7 reactions and 1 gene.

- 2-Oxoglutarate + L-Aspartate <-> Oxaloacetate + L-Glutamate in the cytosol. L-Aspartate:2-oxoglutarate aminotransferase (EC 2.6.1.1), encoded by k141_1027_432_1415.
- 2-Oxoglutarate + L-Phenylalanine <-> L-Glutamate + Phenylpyruvate in the cytosol. L-Phenylalanine:2-oxoglutarate aminotransferase (EC 2.6.1.1, 2.6.1.57, 2.6.1.27), encoded by k141_1027_432_1415.
- 2-Oxoglutarate + L-Tyrosine <-> L-Glutamate + p-hydroxyphenylpyruvate in the cytosol. L-Tyrosine:2-oxoglutarate aminotransferase (EC 2.6.1.1), encoded by k141_1027_432_1415.
- 2-Oxoglutarate + L-Cysteine <-> L-Glutamate + Mercaptopyruvate in the cytosol. L-Cysteine:2-oxoglutarate aminotransferase (EC 2.6.1.1), encoded by k141_1027_432_1415.
- 2-Oxoglutarate + L-Cysteate <-> L-Glutamate + 3-Sulfopyruvate in the cytosol. L-Cysteate:2-oxoglutarate aminotransferase (EC 2.6.1.1), encoded by k141_1027_432_1415.
- 2-Oxoglutarate + 3-Sulfinoalanine <-> L-Glutamate + 3-Sulfinopyruvate in the cytosol. 3-Sulfino-L-alanine:2-oxoglutarate aminotransferase (EC 2.6.1.1), encoded by k141_1027_432_1415.
- 2-Oxoglutarate + (2S,4R)-2-amino-4-hydroxypentanedioate <-> L-Glutamate + (2R)-2-hydroxy-4-oxopentanedioate in the cytosol. L-erythro-4-Hydroxyglutamate:2-oxoglutarate aminotransferase (EC 2.6.1.1), encoded by k141_1027_432_1415.